# Glycerolipid metabolism - Proteiniborus sp. MB09-C3
KEGG pathway prom00561
Organism: Proteiniborus sp. MB09-C3 (Prokaryotes > Bacteria > Clostridia > Proteiniborus)
Genes are placed on KEGG's reference pathway by orthology. The organism may not use every step.
Only part of this genome's gene assignments is listed here.
Class: Metabolism > Lipid metabolism

## Reactions
Glycerol => sn-Glycerol 3-phosphate. ATP + Glycerol <=> ADP + sn-Glycerol 3-phosphate (R00847, EC 2.7.1.30). Catalysed by glycerol kinase: glpK (QO263_02895).
Glycerone => Glycerone phosphate. Phosphoenolpyruvate + Glycerone <=> Pyruvate + Glycerone phosphate (R01012, EC 2.7.1.121). Catalysed by phosphoenolpyruvate---glycerone phosphotransferase subunit DhaK: dhaK (QO263_02860); phosphoenolpyruvate---glycerone phosphotransferase subunit DhaL: dhaL (QO263_02865).
Acyl-[acyl-carrier protein] => Acyl phosphate. Acyl-[acyl-carrier protein] + Orthophosphate <=> Acyl phosphate + Acyl-carrier protein (R12240, EC 2.3.1.274). Catalysed by phosphate acyltransferase: plsX (QO263_11730).
